Organism: Nitrosopumilus maritimus SCM1, genome GCF_000018465.1 (Nitrososphaerota); 2 of 12 orthologous groups of one pathway present.

- RlmE, 23S rRNA U2552 (ribose-2'-O)-methylase RlmE/FtsJ (COG0293; EC 2.1.1.166): NMAR_RS07475 (WP_012215778.1, 197 aa)
- RlmN, 23S rRNA A2503 and tRNA A37 adenine C2-methylase RlmN (COG0820; EC 2.1.1.192): NMAR_RS07425 (WP_012215768.1, 351 aa)
Not found in this genome: RlmF (COG3129), RlmH (COG1576), RlmJ (COG2961), RlmK (COG1092), RlmL (COG0116), RlmM (COG2933), RlhA (COG0826), RluA (COG0564), MrnC (COG1939), YhaM (COG3481)

Pathway or system: 23S rRNA modification.
